One subsystem of EMBL GEMs Oceanibaculum pacificum MCCC 1A02656, a genome-scale metabolic model of Oceanibaculum pacificum MCCC 1A02656: 14 reactions and 18 genes.
The model file names no subsystems; reactions are grouped by the subsystem or pathway that their identifiers have in BiGG, VMH, KEGG or MetaCyc, so a group may be only a fragment of its pathway.

reaction | equation | compartment | EC | gene rule | PMID
Cytochrome oxidase bd (ubiquinol-8: 2 protons) (periplasm) | 2 H+ [cytosol] + 0.5 O2 [cytosol] + Ubiquinol-8 [cytosol] -> H2O [cytosol] + Ubiquinone-8 [cytosol] + 2 H+ [periplasm] | several | - | WP_067552004.1 and WP_067552007.1 | -
Glycerol-3-phosphate dehydrogenase (ubiquinone-8) | Glycerol 3-phosphate + Ubiquinone-8 -> Dihydroxyacetone phosphate + Ubiquinol-8 | cytosol | - | WP_067560163.1 | -
Glucose dehydrogenase (ubiquinone-8 as acceptor) (periplasm) | Ubiquinone-8 [cytosol] + D-Glucose [periplasm] + H2O [periplasm] -> Ubiquinol-8 [cytosol] + D-Gluconate [periplasm] + H+ [periplasm] | several | - | WP_067557185.1 | -
L-Lactate dehydrogenase (ubiquinone) | L-Lactate + Ubiquinone-8 -> Pyruvate + Ubiquinol-8 | cytosol | 1.1.2.3 | WP_067550963.1 and WP_067550965.1 and WP_067550968.1 | -
NADPH Quinone Reductase (Ubiquinone-8) | H+ + NADPH + Ubiquinone-8 -> NADP+ + Ubiquinol-8 | cytosol | - | WP_067551011.1 or WP_067560146.1 | -
NAD transhydrogenase | NAD+ + NADPH -> NADH + NADP+ | cytosol | 1.6.1.3 | WP_067558126.1 and WP_067558157.1 | -
QRr | H+ + NADPH + Ubiquinone -> NADP+ + Ubiquinol | cytosol | - | WP_067559953.1 | -
NAD(P) transhydrogenase | NADH [cytosol] + NADP+ [cytosol] + 2 H+ [extracellular space] -> 2 H+ [cytosol] + NAD+ [cytosol] + NADPH [cytosol] | several | 1.6.1.1 | WP_067558126.1 and WP_067558157.1 | -
NAD(P) transhydrogenase (periplasm) | NADH [cytosol] + NADP+ [cytosol] + 2 H+ [periplasm] -> 2 H+ [cytosol] + NAD+ [cytosol] + NADPH [cytosol] | several | 1.6.1.1 | WP_067558126.1 and WP_067558157.1 | -
Thioredoxin reductase (NADPH) | H+ + NADPH + Oxidized thioredoxin -> NADP+ + Reduced thioredoxin | cytosol | 1.8.1.9 | WP_067551137.1 or WP_067552607.1 or WP_067558814.1 or WP_067559237.1 or (WP_067551137.1 and WP_067558814.1) or (WP_067552626.1 and WP_067558814.1) | -
L-Lactate dehydrogenase (menaquinone) | L-Lactate + Menaquinone 8 -> Menaquinol 8 + Pyruvate | cytosol | 1.1.2.3 | WP_067550963.1 and WP_067550965.1 and WP_067550968.1 | -
Tetrathionate Dehydrogenase menaquinone 8  periplasm | Menaquinol 8 [cytosol] + Tetrathionate [periplasm] -> Menaquinone 8 [cytosol] + 2 H+ [periplasm] + 2 Thiosulfate [periplasm] | several | - | - | -
NADH dehydrogenase (menaquinone-8 & 0 protons) | H+ + Menaquinone 8 + NADH -> Menaquinol 8 + NAD+ | cytosol | - | WP_067553543.1 | -
NADPH Quinone Reductase (Menaquinone-8) | H+ + Menaquinone 8 + NADPH -> Menaquinol 8 + NADP+ | cytosol | - | WP_067553543.1 | -

Genes: WP_067552004.1, WP_067552007.1, WP_067560163.1, WP_067557185.1, WP_067550963.1, WP_067550965.1, WP_067550968.1, WP_067553543.1, WP_067551011.1, WP_067560146.1, WP_067558126.1, WP_067558157.1, WP_067559953.1, WP_067551137.1, WP_067552607.1, WP_067558814.1, WP_067559237.1, WP_067552626.1

Subsystem: Oxidative Phosphorylation